Pantothenate and CoA biosynthesis - Roseovarius sp. AK1035
KEGG pathway rok00770
Organism: Roseovarius sp. AK1035 (Prokaryotes > Bacteria > Alphaproteobacteria > Roseovarius)
Projected from a reference pathway through KEGG orthologs, so not all of it need apply to this organism.
Class: Metabolism > Metabolism of cofactors and vitamins

Coenzyme A biosynthesis, pantothenate => CoA (module M00120, complete in this genome):
Step 1: Pantothenate => D-4'-Phosphopantothenate. ATP + Pantothenate <=> ADP + D-4'-Phosphopantothenate (R03018, EC 2.7.1.33). Catalysed by type III pantothenate kinase: RAK1035_3345.
Step 2: D-4'-Phosphopantothenate => (R)-4'-Phosphopantothenoyl-L-cysteine. CTP + D-4'-Phosphopantothenate + L-Cysteine <=> CMP + Diphosphate + (R)-4'-Phosphopantothenoyl-L-cysteine (R04231, EC 6.3.2.5). Catalysed by phosphopantothenoylcysteine decarboxylase / phosphopantothenate---cysteine ligase: RAK1035_0187.
Step 3: (R)-4'-Phosphopantothenoyl-L-cysteine => Pantetheine 4'-phosphate. (R)-4'-Phosphopantothenoyl-L-cysteine <=> Pantetheine 4'-phosphate + CO2 (R03269, EC 4.1.1.36). Catalysed by phosphopantothenoylcysteine decarboxylase / phosphopantothenate---cysteine ligase: RAK1035_0187.
Step 4: Pantetheine 4'-phosphate <=> Dephospho-CoA. ATP + Pantetheine 4'-phosphate <=> Diphosphate + Dephospho-CoA (R03035, EC 2.7.7.3). Catalysed by pantetheine-phosphate adenylyltransferase: RAK1035_2423.
Step 5: Dephospho-CoA => CoA. ATP + Dephospho-CoA <=> ADP + CoA (R00130, EC 2.7.1.24). Catalysed by dephospho-CoA kinase: RAK1035_1124.

Pyrimidine degradation, uracil => beta-alanine, thymine => 3-aminoisobutanoate (module M00046, complete in this genome):
Step 1: Uracil <=> 5,6-Dihydrouracil. 5,6-Dihydrouracil + NAD+ <=> Uracil + NADH + H+ (R00977, EC 1.3.1.1). Catalysed by dihydropyrimidine dehydrogenase (NAD+) subunit PreT: RAK1035_0505; dihydropyrimidine dehydrogenase (NAD+) subunit PreA: RAK1035_0504.
Step 2: 5,6-Dihydrouracil => 3-Ureidopropionate. 5,6-Dihydrouracil + H2O <=> 3-Ureidopropionate (R02269, EC 3.5.2.2). Catalysed by dihydropyrimidinase: RAK1035_1677.
Step 3: 3-Ureidopropionate => beta-Alanine. 3-Ureidopropionate + H2O <=> beta-Alanine + CO2 + Ammonia (R00905, EC 3.5.1.6). Catalysed by beta-ureidopropionase / N-carbamoyl-L-amino-acid hydrolase: RAK1035_1678.
Step 4: New starting compound: Thymine => (R)-5,6-Dihydrothymine. (R)-5,6-Dihydrothymine + NAD+ <=> Thymine + NADH + H+ (R11026, EC 1.3.1.1). Catalysed by dihydropyrimidine dehydrogenase (NAD+) subunit PreT: RAK1035_0505; dihydropyrimidine dehydrogenase (NAD+) subunit PreA: RAK1035_0504.
Step 5: (R)-5,6-Dihydrothymine => (R)-3-Ureidoisobutyrate. (R)-5,6-Dihydrothymine + H2O <=> (R)-3-Ureidoisobutyrate (R03055, EC 3.5.2.2). Catalysed by dihydropyrimidinase: RAK1035_1677.
Step 6: (R)-3-Ureidoisobutyrate => (R)-3-Amino-2-methylpropanoate. (R)-3-Ureidoisobutyrate + H2O <=> (R)-3-Amino-2-methylpropanoate + CO2 + Ammonia (R04666, EC 3.5.1.6). Catalysed by beta-ureidopropionase / N-carbamoyl-L-amino-acid hydrolase: RAK1035_1678.

Pantothenate biosynthesis, valine/L-aspartate => pantothenate (module M00119, partly present):
Step 1: L-Valine <=> 3-Methyl-2-oxobutanoic acid. L-Valine + 2-Oxoglutarate <=> 3-Methyl-2-oxobutanoic acid + L-Glutamate (R01214, EC 2.6.1.42). Catalysed by branched-chain amino acid aminotransferase: RAK1035_0214, RAK1035_1032.
Step 2: 3-Methyl-2-oxobutanoic acid => 2-Dehydropantoate. 5,10-Methylenetetrahydrofolate + 3-Methyl-2-oxobutanoic acid + H2O <=> Tetrahydrofolate + 2-Dehydropantoate (R01226, EC 2.1.2.11). Catalysed by 3-methyl-2-oxobutanoate hydroxymethyltransferase: RAK1035_0655.
Step 3: 2-Dehydropantoate <=> (R)-Pantoate. Reaction R02472. No gene is listed for this step.
Step 4: New starting compound: L-Aspartate => beta-Alanine. Reaction R00489. No gene is listed for this step.
Step 5: (R)-Pantoate + beta-Alanine => Pantothenate. ATP + (R)-Pantoate + beta-Alanine <=> AMP + Diphosphate + Pantothenate (R02473, EC 6.3.2.1). Catalysed by pantoate--beta-alanine ligase: RAK1035_0656.

Further reactions:
  3-Aminopropanal => beta-Alanine. 3-Aminopropanal + NAD+ + H2O <=> beta-Alanine + NADH + H+ (R00904, EC 1.2.1.3). Catalysed by aldehyde dehydrogenase (NAD+): RAK1035_0502, RAK1035_1522.
  Pantetheine 4'-phosphate <=> Dephospho-CoA. Dephospho-CoA + H2O <=> Pantetheine 4'-phosphate + AMP (R03036, EC 3.6.1.9). Catalysed by nucleoside triphosphate diphosphatase: RAK1035_3520.
  CoA + Apo-[acyl-carrier protein] => Acyl-carrier protein + Adenosine 3',5'-bisphosphate. CoA + Apo-[acyl-carrier protein] <=> Adenosine 3',5'-bisphosphate + Acyl-carrier protein (R01625, EC 2.7.8.7). Catalysed by holo-[acyl-carrier protein] synthase: RAK1035_0282.
  Pyruvate => (S)-2-Acetolactate. (S)-2-Acetolactate + CO2 <=> 2 Pyruvate (R00226, EC 2.2.1.6). Catalysed by acetolactate synthase I/II/III large subunit: RAK1035_0915, RAK1035_1726, RAK1035_2163, RAK1035_2733; acetolactate synthase I/III small subunit: RAK1035_2732.
  (S)-2-Acetolactate => (R)-2,3-Dihydroxy-3-methylbutanoate. (R)-2,3-Dihydroxy-3-methylbutanoate + NADP+ <=> (S)-2-Acetolactate + NADPH + H+ (R04439, EC 1.1.1.86). Catalysed by ketol-acid reductoisomerase: RAK1035_2269.
  (R)-2,3-Dihydroxy-3-methylbutanoate => 3-Methyl-2-oxobutanoic acid. (R)-2,3-Dihydroxy-3-methylbutanoate <=> 3-Methyl-2-oxobutanoic acid + H2O (R04441, EC 4.2.1.9). Catalysed by dihydroxy-acid dehydratase: RAK1035_3865.
  Pantetheine => Pantetheine 4'-phosphate. ATP + Pantetheine <=> ADP + Pantetheine 4'-phosphate (R02971, EC 2.7.1.33). Catalysed by type III pantothenate kinase: RAK1035_3345.
  N-((R)-Pantothenoyl)-L-cysteine => (R)-4'-Phosphopantothenoyl-L-cysteine. ATP + N-((R)-Pantothenoyl)-L-cysteine <=> ADP + (R)-4'-Phosphopantothenoyl-L-cysteine (R04391, EC 2.7.1.33). Catalysed by type III pantothenate kinase: RAK1035_3345.

Compounds on the reference map, across all species:
CoA; Pyruvate; L-Aspartate; Adenosine 3',5'-bisphosphate; L-Cysteine; beta-Alanine; Uracil; 3-Methyl-2-oxobutanoic acid; L-Valine; Acyl-carrier protein; 5,6-Dihydrouracil; (R)-Pantoate; Spermine; Pantetheine; Pantothenate; Dephospho-CoA; 2-Dehydropantoate; (R)-4-Dehydropantoate; (R)-3,3-Dimethylmalate; Pantetheine 4'-phosphate; 3-Ureidopropionate; D-4'-Phosphopantothenate; Apo-[acyl-carrier protein]; N-((R)-Pantothenoyl)-L-cysteine; (R)-2,3-Dihydroxy-3-methylbutanoate; (R)-4'-Phosphopantothenoyl-L-cysteine; 3-Aminopropanal; Pantothenol; (S)-2-Acetolactate; (R)-4-Phosphopantoate

Modules complete in this genome:
  Valine/isoleucine biosynthesis, pyruvate => valine / 2-oxobutanoate => isoleucine (M00019)
  Pyrimidine degradation, uracil => beta-alanine, thymine => 3-aminoisobutanoate (M00046)
  Coenzyme A biosynthesis, pantothenate => CoA (M00120)

Related pathways:
  Glycolysis / Gluconeogenesis; Pyrimidine metabolism; Alanine, aspartate and glutamate metabolism; Cysteine and methionine metabolism; Arginine and proline metabolism; beta-Alanine metabolism; Propanoate metabolism
